Organism: Vanilla planifolia
Source: MapMan bin assignment (PLAZA 5.0)

Genes assigned to this bin (1):
- HPP92_010750

MapMan bin: Cell cycle organisation > mitosis and meiosis > meiotic recombination > DNA strand exchange > RAD51c-XRCC3 accessory DSB repair heterodimer > component XRCC3
Identifier: 13.3.5.4.3.2
Parent bin: Cell cycle organisation > mitosis and meiosis > meiotic recombination > DNA strand exchange > RAD51c-XRCC3 accessory DSB repair heterodimer
